Pathway: Folate biosynthesis - Mycobacterium xenopi
KEGG pathway mxe00790
Organism: Mycobacterium xenopi (Prokaryotes > Bacteria > Actinomycetota > Mycobacterium)
Genes are placed on KEGG's reference pathway by orthology. The organism may not use every step.
Class: Metabolism > Metabolism of cofactors and vitamins

## Tetrahydrofolate biosynthesis, GTP => THF (module M00126, partly present)
(1) GTP => Formamidopyrimidine nucleoside triphosphate. GTP + H2O <=> Formamidopyrimidine nucleoside triphosphate (R00428, EC 3.5.4.16). Catalysed by GTP cyclohydrolase IA: MYXE_04680.
(2) Formamidopyrimidine nucleoside triphosphate => 2,5-Diaminopyrimidine nucleoside triphosphate. Formamidopyrimidine nucleoside triphosphate + H2O <=> 2,5-Diaminopyrimidine nucleoside triphosphate + Formate (R05046, EC 3.5.4.16). Catalysed by GTP cyclohydrolase IA: MYXE_04680.
(3) 2,5-Diaminopyrimidine nucleoside triphosphate <=> 2,5-Diamino-6-(5'-triphosphoryl-3',4'-trihydroxy-2'-oxopentyl)-amino-4-oxopyrimidine (R05048, EC 3.5.4.16). Catalysed by GTP cyclohydrolase IA: MYXE_04680.
(4) 2,5-Diamino-6-(5'-triphosphoryl-3',4'-trihydroxy-2'-oxopentyl)-amino-4-oxopyrimidine => 7,8-Dihydroneopterin 3'-triphosphate. 7,8-Dihydroneopterin 3'-triphosphate + H2O <=> 2,5-Diamino-6-(5'-triphosphoryl-3',4'-trihydroxy-2'-oxopentyl)-amino-4-oxopyrimidine (R04639, EC 3.5.4.16). Catalysed by GTP cyclohydrolase IA: MYXE_04680.
(5) 7,8-Dihydroneopterin 3'-triphosphate => Dihydroneopterin phosphate. Reaction R04638. No gene is listed for this step.
(6) Dihydroneopterin phosphate => 7,8-Dihydroneopterin. Reaction R04621. No gene is listed for this step.
(7) 7,8-Dihydroneopterin => 6-(Hydroxymethyl)-7,8-dihydropterin. 7,8-Dihydroneopterin <=> Glycolaldehyde + 6-(Hydroxymethyl)-7,8-dihydropterin (R03504, EC 4.1.2.25). Catalysed by 7,8-dihydroneopterin aldolase/epimerase/oxygenase: folB (MYXE_04700).
(8) 6-(Hydroxymethyl)-7,8-dihydropterin => 6-Hydroxymethyl-7,8-dihydropterin diphosphate. ATP + 6-(Hydroxymethyl)-7,8-dihydropterin <=> AMP + 6-Hydroxymethyl-7,8-dihydropterin diphosphate (R03503, EC 2.7.6.3). Catalysed by 2-amino-4-hydroxy-6-hydroxymethyldihydropteridine diphosphokinase: folK (MYXE_04710).
(9) From the product of step 7: 6-(Hydroxymethyl)-7,8-dihydropterin => Dihydropteroate. 6-(Hydroxymethyl)-7,8-dihydropterin + 4-Aminobenzoate <=> Dihydropteroate + H2O (R03066, EC 2.5.1.15). Catalysed by dihydropteroate synthase: folP (MYXE_04690), folP2 (MYXE_15300).
(10) From the product of step 8: 6-Hydroxymethyl-7,8-dihydropterin diphosphate => Dihydropteroate. 6-Hydroxymethyl-7,8-dihydropterin diphosphate + 4-Aminobenzoate <=> Diphosphate + Dihydropteroate (R03067, EC 2.5.1.15). Catalysed by dihydropteroate synthase: folP, folP2.
(11) Dihydropteroate => Dihydrofolate. ATP + Dihydropteroate + L-Glutamate <=> ADP + Orthophosphate + Dihydrofolate (R02237, EC 6.3.2.12, 6.3.2.17). Catalysed by dihydrofolate synthase / folylpolyglutamate synthase: folC (MYXE_18180).
(12) Dihydrofolate <=> Tetrahydrofolate. Tetrahydrofolate + NAD+ <=> Dihydrofolate + NADH + H+ (R00936, EC 1.5.1.3). Catalysed by dihydrofolate reductase: folA (MYXE_31830). Alternatively: Tetrahydrofolate + NADP+ <=> Dihydrofolate + NADPH + H+ (R00939, EC 1.5.1.3). Catalysed by dihydrofolate reductase: folA.

## Molybdenum cofactor biosynthesis, GTP => molybdenum cofactor (module M00880, partly present)
(1) GTP => (8S)-3',8-Cyclo-7,8-dihydroguanosine 5'-triphosphate. GTP + S-Adenosyl-L-methionine + Reduced acceptor <=> (8S)-3',8-Cyclo-7,8-dihydroguanosine 5'-triphosphate + 5'-Deoxyadenosine + L-Methionine + Acceptor (R09394, EC 4.1.99.22). Catalysed by GTP 3',8-cyclase: MYXE_11710, MYXE_11720.
(2) (8S)-3',8-Cyclo-7,8-dihydroguanosine 5'-triphosphate => Precursor Z. (8S)-3',8-Cyclo-7,8-dihydroguanosine 5'-triphosphate + H2O <=> Precursor Z + Diphosphate (R11372, EC 4.6.1.17). Catalysed by cyclic pyranopterin monophosphate synthase: moaC2 (MYXE_11660).
(3) Precursor Z => Molybdopterin. Precursor Z + 2 Thiocarboxy-[sulfur-carrier protein] <=> Molybdopterin + 2 Sulfur-carrier protein (R09395, EC 2.8.1.12). Catalysed by molybdopterin synthase catalytic subunit: moaE2 (MYXE_11680).
(4) Molybdopterin => Adenylated molybdopterin. Reaction R09726. No gene is listed for this step.
(5) Adenylated molybdopterin => Molybdoenzyme molybdenum cofactor. Adenylated molybdopterin + Molybdate <=> Molybdoenzyme molybdenum cofactor + AMP + H2O (R09735, EC 2.10.1.1). Catalysed by molybdopterin molybdotransferase: moeA1 (MYXE_12820), moeA2 (MYXE_43640).

## Further reactions
GTP => 2,5-Diamino-6-(5-phospho-D-ribosylamino)pyrimidin-4(3H)-one. GTP + 4 H2O <=> Formate + 2,5-Diamino-6-(5-phospho-D-ribosylamino)pyrimidin-4(3H)-one + 2 Orthophosphate (R00425, EC 3.5.4.25). Catalysed by 3,4-dihydroxy 2-butanone 4-phosphate synthase / GTP cyclohydrolase II: ribBA (MYXE_29020).
7,8-Dihydroneopterin => 7,8-Dihydroxanthopterin. 7,8-Dihydroneopterin + Oxygen <=> 7,8-Dihydroxanthopterin + Formate + Glycolaldehyde (R11037, EC 1.13.11.81). Catalysed by 7,8-dihydroneopterin aldolase/epimerase/oxygenase: folB.
7,8-Dihydroneopterin <=> 7,8-Dihydromonapterin (R11073, EC 5.1.99.8). Catalysed by 7,8-dihydroneopterin aldolase/epimerase/oxygenase: folB.
Dihydrofolate <=> Folate. Dihydrofolate + NAD+ <=> Folate + NADH + H+ (R02235, EC 1.5.1.3). Catalysed by dihydrofolate reductase: folA.
Folate => Tetrahydrofolate. Tetrahydrofolate + 2 NAD+ <=> Folate + 2 NADH + 2 H+ (R00937, EC 1.5.1.3). Catalysed by dihydrofolate reductase: folA.
Tetrahydrofolate <=> THF-L-glutamate. ATP + Tetrahydrofolate + L-Glutamate <=> ADP + Orthophosphate + THF-L-glutamate (R00942, EC 6.3.2.17). Catalysed by dihydrofolate synthase / folylpolyglutamate synthase: folC.
Folate => Tetrahydrofolate. Tetrahydrofolate + 2 NADP+ <=> Folate + 2 NADPH + 2 H+ (R00940, EC 1.5.1.3). Catalysed by dihydrofolate reductase: folA.
Dihydrofolate <=> Folate. Dihydrofolate + NADP+ <=> Folate + NADPH + H+ (R02236, EC 1.5.1.3). Catalysed by dihydrofolate reductase: folA.
4a-Hydroxytetrahydrobiopterin => Dihydrobiopterin. 4a-Hydroxytetrahydrobiopterin <=> Dihydrobiopterin + H2O (R04734, EC 4.2.1.96). Catalysed by 4a-hydroxytetrahydrobiopterin dehydratase: MYXE_14780.
7,8-Dihydrobiopterin => Tetrahydrobiopterin. Tetrahydrobiopterin + NADP+ <=> 7,8-Dihydrobiopterin + NADPH + H+ (R11765, EC 1.5.1.3). Catalysed by dihydrofolate reductase: folA.
Molybdoenzyme molybdenum cofactor => Guanylyl molybdenum cofactor. Molybdoenzyme molybdenum cofactor + GTP <=> Guanylyl molybdenum cofactor + Diphosphate (R11581, EC 2.7.7.77). Catalysed by molybdenum cofactor guanylyltransferase: mobA (MYXE_18110).
Chorismate => 4-Amino-4-deoxychorismate. Chorismate + L-Glutamine <=> 4-Amino-4-deoxychorismate + L-Glutamate (R01716, EC 2.6.1.85). Catalysed by para-aminobenzoate synthetase component II: trpG (MYXE_00180); para-aminobenzoate synthetase component I: pabB (MYXE_12950).
4-Amino-4-deoxychorismate => 4-Aminobenzoate. 4-Amino-4-deoxychorismate <=> 4-Aminobenzoate + Pyruvate (R05553, EC 4.1.3.38). Catalysed by 4-amino-4-deoxychorismate lyase: MYXE_07400.
THF-polyglutamate <=> THF-polyglutamate. ATP + THF-polyglutamate(n) + L-Glutamate <=> ADP + Orthophosphate + THF-polyglutamate(n+1) (R04241, EC 6.3.2.17). Catalysed by dihydrofolate synthase / folylpolyglutamate synthase: folC.
